Organism: Legionella fallonii LLAP-10. Proteins placed by automatic annotation (unreviewed entries).

Sub-pathway: CMP-3-deoxy-D-manno-octulosonate from 3-deoxy-D-manno-octulosonate and CTP
Step 1 of 1: 3-deoxy-manno-octulosonate cytidylyltransferase (EC 2.7.7.38). Genes: kdsB (LFA_2141, A0A098G6D1)
  3-deoxy-alpha-D-manno-oct-2-ulosonate + CTP = CMP-3-deoxy-beta-D-manno-octulosonate + diphosphate [RHEA:23448]

Pathway: CMP-3-deoxy-D-manno-octulosonate biosynthesis (nucleotide-sugar biosynthesis) in Legionella fallonii LLAP-10.
